Lipid metabolism > glycerolipid biosynthesis > phosphatidylserine
Sorghum bicolor, MapMan bin assignment (PLAZA 5.0)

Identifier: 5.2.6
Parent bin: Lipid metabolism > glycerolipid biosynthesis
Child terms with annotated genes: Lipid metabolism > glycerolipid biosynthesis > phosphatidylserine > base-exchange pathway (2)

Lipid metabolism > glycerolipid biosynthesis > phosphatidylserine > base-exchange pathway (2):
- LOC8079060 (CDP-diacylglycerol--serine O-phosphatidyltransferase 1)
- LOC8074565 (CDP-diacylglycerol--serine O-phosphatidyltransferase 2)
